Organism: Vittaforma corneae ATCC 50505. Proteins placed by automatic annotation (unreviewed entries).

Other members. Genes: VICG_01312 (L2GM29), VICG_00796 (L2GMN6), VICG_01069 (L2GN05), VICG_00797 (L2GNH4), VICG_01081 (L2GNJ9), VICG_00212 (L2GRE2)

Pathway: protein ubiquitination (protein modification) in Vittaforma corneae ATCC 50505.
